A KEGG organism pathway
Organism: Lactobacillus apis (Prokaryotes > Bacteria > Bacilli > Lactobacillus)
The steps and any description are KEGG's general ones. This genome's genes are matched to them by orthology.
Only part of this genome's gene assignments is listed here.

## Genes
DKL56_02385: acetyl-CoA C-acyltransferase [K00626; EC 2.3.1.9]
DKL56_02355: UDP-N-acetylglucosamine 2-epimerase (non-hydrolyzing) [K01791; EC 5.1.3.14]
glnA (DKL56_04950): type I glutamate--ammonia ligase [K01915; EC 6.3.1.2]
DKL56_05665: phosphate ABC transporter substrate-binding protein [K02040]
rpoN (DKL56_01040): RNA polymerase sigma-54 factor [K03092]
dltA (DKL56_07705): D-alanine--poly(phosphoribitol) ligase subunit 1 [K03367; EC 6.1.1.13]
dltB (DKL56_07700): membrane protein involved in D-alanine export [K03739]
dltD (DKL56_07690): D-alanine transfer protein [K03740]
DKL56_00485: serine protease [K04771; EC 3.4.21.107]
DKL56_00375: triphosphoribosyl-dephospho-CoA synthase [K05966; EC 2.4.2.52]
walK (DKL56_00465): cell wall metabolism sensor histidine kinase WalK [K07652; EC 2.7.13.3]
DKL56_07695: D-alanine--poly(phosphoribitol) ligase subunit DltC [K14188; EC 6.1.1.13]
DKL56_05035: sensor histidine kinase [K18940; EC 2.7.13.3]
DKL56_02710: lantibiotic ABC transporter ATP-binding protein [K20490]
DKL56_02715: hypothetical protein [K20491]
DKL56_02720: lantibiotic ABC transporter permease [K20492]

Name of this pathway: Two-component system - Lactobacillus apis
KEGG pathway lapi02020
Class: Environmental Information Processing > Signal transduction
